Biotin metabolism - Halalkaliarchaeum sp. AArc-CO
KEGG pathway haaa00780
Organism: Halalkaliarchaeum sp. AArc-CO (Prokaryotes > Archaea > Methanobacteriota > Halalkaliarchaeum)
Projected from a reference pathway through KEGG orthologs, so not all of it need apply to this organism.
Class: Metabolism > Metabolism of cofactors and vitamins

Reactions
* 3-Ketoglutaryl-[acp] methyl ester => 3-Hydroxyglutaryl-[acp] methyl ester. 3-Ketoglutaryl-[acp] methyl ester + NADPH + H+ <=> 3-Hydroxyglutaryl-[acp] methyl ester + NADP+ (R10116, EC 1.1.1.100). Catalysed by 3-oxoacyl-[acyl-carrier protein] reductase: fabG (AArcCO_0200), fabG4 (AArcCO_0699).
* 3-Ketopimeloyl-[acp] methyl ester => 3-Hydroxypimeloyl-[acp] methyl ester. 3-Ketopimeloyl-[acp] methyl ester + NADPH + H+ <=> 3-Hydroxypimeloyl-[acp] methyl ester + NADP+ (R10120, EC 1.1.1.100). Catalysed by 3-oxoacyl-[acyl-carrier protein] reductase: fabG, fabG4.
* Biotin => Biotinyl-5'-AMP. ATP + Biotin <=> Diphosphate + Biotinyl-5'-AMP (R01074, EC 6.3.4.15). Catalysed by BirA family transcriptional regulator, biotin operon repressor / biotin---[acetyl-CoA-carboxylase] ligase: birA (AArcCO_1279).
* Biotinyl-5'-AMP => Holo-[carboxylase]. Biotinyl-5'-AMP + Apo-[carboxylase] <=> AMP + Holo-[carboxylase] (R05145, EC 6.3.4.15). Catalysed by BirA family transcriptional regulator, biotin operon repressor / biotin---[acetyl-CoA-carboxylase] ligase: birA.
